One subsystem of EMBL GEMs Kaistia soli DSM 19436, a genome-scale metabolic model of Kaistia soli DSM 19436: 35 reactions and 22 genes.
The model file names no subsystems; reactions are grouped by the subsystem or pathway that their identifiers have in BiGG, VMH, KEGG or MetaCyc, so a group may be only a fragment of its pathway.

1. 3-deoxy -D-manno-octulosonic -acid 8-phosphate synthase, EC 2.5.1.55
   D-Arabinose 5-phosphate + H2O + Phosphoenolpyruvate → 3-Deoxy-D-manno-octulosonate 8-phosphate + Phosphate  (cytosol)
   Genes: WP_084527983.1

2. 3-deoxy-manno-octulosonate-8-phosphatase, EC 3.1.3.45
   H2O + 3-Deoxy-D-manno-octulosonate 8-phosphate → 3-Deoxy-D-manno-2-octulosonate + Phosphate  (cytosol)

3. 3-deoxy-manno-octulosonate cytidylyltransferase, EC 2.7.7.38
   CTP + 3-Deoxy-D-manno-2-octulosonate → CMP-3-deoxy-D-manno-octulosonate + Diphosphate  (cytosol)
   Genes: WP_073058561.1

4. 3-deoxy-D-manno-octulosonic acid transferase, EC 2.4.99.12
   CMP-3-deoxy-D-manno-octulosonate + 2,3,2'3'-Tetrakis(beta-hydroxymyristoyl)-D-glucosaminyl-1,6-beta-D-glucosamine 1,4'-bisphosphate → CMP + H+ + KDO-lipid IV(A)  (cytosol)
   Genes: WP_073051518.1

5. 3-deoxy-D-manno-octulosonic acid transferase, EC 2.4.99.13
   CMP-3-deoxy-D-manno-octulosonate + KDO-lipid IV(A) → CMP + H+ + KDO(2)-lipid IV(A)  (cytosol)
   Genes: WP_073051518.1

6. Endotoxin Synthesis (lauroyl transferase), EC 2.3.1.241
   Dodecanoyl-ACP (n-C12:0ACP) + KDO(2)-lipid IV(A) → Acyl carrier protein + KDO(2)-lipid IV(A) with laurate  (cytosol)
   Genes: WP_084527339.1

7. UDP-N-acetylglucosamine acyltransferase, EC 2.3.1.129
   (R)-3-Hydroxytetradecanoyl-[acyl-carrier protein] + UDP-N-acetyl-D-glucosamine ⇌ Acyl carrier protein + UDP-3-O-(3-hydroxytetradecanoyl)-N-acetylglucosamine  (cytosol)
   Genes: WP_073055419.1 or (WP_073051051.1 and WP_073055419.1)

8. UDP-3-O-acetylglucosamine deacetylase, EC 3.5.1.108
   H2O + UDP-3-O-(3-hydroxytetradecanoyl)-N-acetylglucosamine → Acetate + UDP-3-O-(3-hydroxytetradecanoyl)-D-glucosamine  (cytosol)
   Genes: WP_073052436.1

9. UDP-3-O-(3-hydroxymyristoyl)glucosamine acyltransferase, EC 2.3.1.191
   (R)-3-Hydroxytetradecanoyl-[acyl-carrier protein] + UDP-3-O-(3-hydroxytetradecanoyl)-D-glucosamine → Acyl carrier protein + H+ + UDP-2,3-bis(3-hydroxytetradecanoyl)glucosamine  (cytosol)
   Genes: WP_073055423.1

10. Lipid A disaccaride synthase, EC 2.4.1.182
   2,3-Bis(3-hydroxytetradecanoyl)-beta-D-glucosaminyl 1-phosphate + UDP-2,3-bis(3-hydroxytetradecanoyl)glucosamine → H+ + Lipid A Disaccharide + UDP  (cytosol)
   Genes: WP_073055415.1

11. Tetraacyldisaccharide 4'kinase, EC 2.7.1.130
   ATP + Lipid A Disaccharide → ADP + H+ + 2,3,2'3'-Tetrakis(beta-hydroxymyristoyl)-D-glucosaminyl-1,6-beta-D-glucosamine 1,4'-bisphosphate  (cytosol)
   Genes: WP_073051517.1

12. UDP-sugar hydrolase, EC 3.6.1.54
   H2O + UDP-2,3-bis(3-hydroxytetradecanoyl)glucosamine → 2 H+ + 2,3-Bis(3-hydroxytetradecanoyl)-beta-D-glucosaminyl 1-phosphate + UMP  (cytosol)
   Genes: WP_073055213.1

13. Endotoxin Synthesis (myristoyl transferase), EC 2.3.1.243
   KDO(2)-lipid IV(A) with laurate + Myristoyl-ACP (n-C14:0ACP) → Acyl carrier protein + KDO(2)-lipid (A)  (cytosol)

14. Heptosyltransferase I (LPS core synthesis), EC 2.4
   ADP-L-glycero-D-manno-heptose + KDO(2)-lipid (A) → ADP + H+ + Heptosyl-kdo2-lipidA  (cytosol)
   Genes: WP_073057310.1

15. Heptosyltransferase II (LPS core synthesis), EC 2
   ADP-L-glycero-D-manno-heptose + Heptosyl-kdo2-lipidA → ADP + H+ + Heptosyl-heptosyl-kdo2-lipidA  (cytosol)
   Genes: WP_073057326.1

16. Glucosyltransferase (LPS core synthesis) (glucosyl-(1->4Hep1)-heptosyl-(1->3)-heptosyl-(1->5)-kdo2-lipidA)
   Heptosyl-heptosyl-kdo2-lipidA + UDPglucose → H+ + UDP + Glucosyl-heptosyl-heptosyl-kdo2-lipidA  (cytosol)
   Genes: WP_073058460.1

17. Heptosyltransferase (LPS core synthesis) (heptosyl-(1->3Hep2)-glucosyl-(1->4Hep1)-heptosyl-(1->3)-heptosyl-(1->5)-kdo2-lipidA)
   ADP-L-glycero-D-manno-heptose + Glucosyl-heptosyl-heptosyl-kdo2-lipidA → ADP + H+ + Heptosyl-glucosyl-heptosyl-heptosyl-kdo2-lipidA  (cytosol)

18. Geobacter metallireucens modelified lipid A transport via ABC system (periplasm)
   ATP [cytosol] + H2O [cytosol] + Heptosyl-glucosyl-heptosyl-heptosyl-kdo2-lipidA [cytosol] → ADP [cytosol] + H+ [cytosol] + Phosphate [cytosol] + Heptosyl-glucosyl-heptosyl-heptosyl-kdo2-lipidA [periplasm]
   Genes: WP_084527547.1

19. 4-amino-4-deoxy-L-arabinotransferase (LPS lipid A modification, periplasmic face of membrane))
   Undecaprenyl phosphate-4-amino-4-deoxy-L-arabinose + Heptosyl-glucosyl-heptosyl-heptosyl-kdo2-lipidA → Undecaprenyl phosphate + 4-Amino-4-deoxy-L-arabinose modified core oligosaccharide lipid A (G. metallireducens, variant 1)  (periplasm)

20. G. metallireducens core lipid A transport via ABC system (periplasm to extracellular)
   ATP [cytosol] + H2O [cytosol] + 4-Amino-4-deoxy-L-arabinose modified core oligosaccharide lipid A (G. metallireducens, variant 1) [periplasm] → ADP [cytosol] + H+ [cytosol] + Phosphate [cytosol] + 4-Amino-4-deoxy-L-arabinose modified core oligosaccharide lipid A (G. metallireducens, variant 1) [extracellular space]

21. Undecaprenyl phosphate transport (cytoplasm to periplasm)
   Undecaprenyl phosphate [periplasm] → Undecaprenyl phosphate [cytosol]

22. Galactosyltransferase LPS O antigen biosynthesis
   Undecaprenyl phosphate + UDPgalactose → UMP + Undecaprenyl-diphosphate-galactose  (cytosol)

23. Rhamnosyl transferase LPS O antigen biosynthesis
   DTDP-L-rhamnose + Undecaprenyl-diphosphate-galactose → DTDP + H+ + Undecaprenyl-diphosphate-galactose-rhamnose  (cytosol)

24. Mannosyl transferase LPS O antigen biosynthesis
   GDP-D-mannose + Undecaprenyl-diphosphate-galactose-rhamnose → GDP + H+ + Undecaprenyl-diphosphate-galactose-rhamnose-mannose  (cytosol)

25. Abequosyl transferase LPS O antigen biosynthesis
   Undecaprenyl-diphosphate-galactose-rhamnose-mannose + CDP-abequose → CDP + H+ + Undecaprenyl diphosphate galactose-rhamnose-mannose-abequose  (cytosol)

26. Lipid A transport via ABC system (periplasm)
   ATP [cytosol] + H2O [cytosol] + KDO(2)-lipid (A) [cytosol] → ADP [cytosol] + H+ [cytosol] + Phosphate [cytosol] + KDO(2)-lipid (A) [periplasm]
   Genes: WP_073053106.1 or WP_084527547.1 or WP_084527907.1

27. Lipid A transport via vector (periplasm to extracellular)
   KDO(2)-lipid (A) [periplasm] → KDO(2)-lipid (A) [extracellular space]

28. Sedoheptulose 7-phosphate isomerase, EC 5.3.1.28
   Sedoheptulose 7-phosphate → D-Glycero-D-manno-heptose 7-phosphate  (cytosol)

29. D-glycero-D-manno-heptose 7-phosphate kinase
   ATP + D-Glycero-D-manno-heptose 7-phosphate → ADP + D-Glycero-D-manno-heptose 1,7-bisphosphate + H+  (cytosol)
   Genes: WP_073057317.1

30. D-glycero-D-manno-heptose 1,7-bisphosphate phosphatase
   D-Glycero-D-manno-heptose 1,7-bisphosphate + H2O → D-Glycero-D-manno-heptose 1-phosphate + Phosphate  (cytosol)
   Genes: WP_073054471.1 or WP_073057320.1

31. D-glycero-D-manno-hepose 1-phosphate adenyltransferase, EC 2.7.7.70
   ATP + D-Glycero-D-manno-heptose 1-phosphate + H+ → ADP-D-glycero-D-manno-heptose + Diphosphate  (cytosol)
   Genes: WP_073057317.1

32. ADP-D-glycero-D-manno-heptose epimerase, EC 5.1.3.20
   ADP-D-glycero-D-manno-heptose → ADP-L-glycero-D-manno-heptose  (cytosol)
   Genes: WP_073057323.1

33. UDP-glucuronate C-4'' decarboxylase, EC 1.1.1.305
   NAD+ + UDP-D-glucuronate → CO2 + NADH + UDP-4-keto-pyranose  (cytosol)

34. UDP-4''-ketopentose:UDP-4-amino-4-deoxy-L-arabinose aminotransferase, EC 2.6.1.87
   L-Glutamate + UDP-4-keto-pyranose ⇌ 2-Oxoglutarate + Uridine 5''-diphospho-{beta}-4-deoxy-4-amino-L-arabinose  (cytosol)
   Genes: WP_073051956.1

35. Transport (cytoplasm to periplasm)
   Undecaprenyl phosphate-4-amino-4-deoxy-L-arabinose [cytosol] → Undecaprenyl phosphate-4-amino-4-deoxy-L-arabinose [periplasm]

Genes: WP_073057323.1, WP_084527339.1, WP_073058460.1, WP_084527547.1, WP_073057317.1, WP_073054471.1, WP_073057320.1, WP_073057310.1, WP_073057326.1, WP_073058561.1, WP_084527983.1, WP_073053106.1, WP_084527907.1, WP_073055415.1, WP_073051518.1, WP_073051517.1, WP_073055423.1, WP_073055419.1, WP_073051051.1, WP_073051956.1, WP_073052436.1, WP_073055213.1

Subsystem: Lipopolysaccharide Biosynthesis / Recycling